Organism: Brassica rapa
Source: PlantRegMap (part 1 of 2)

Genes with the motif in their promoter (2322):
LOC103854830, LOC103873666, LOC103860013, LOC103854647, LOC103866241, LOC103842361, LOC103861643, LOC103866577, LOC103848811, LOC103841842, LOC103862685, LOC103853839, LOC103828511, LOC103838691, LOC103841762, LOC103859358, LOC103848402, LOC103851862, LOC103847667, LOC103845423, LOC103839666, LOC103839644, LOC103864016, LOC103858444, LOC103847085,
LOC103847967, LOC103871014, LOC103841707, LOC103852786, LOC103833139, LOC103872681, LOC103862613, LOC103873949, LOC103832248, LOC103838273, LOC103835721, LOC103839936, LOC103831113, LOC103852436, LOC103833344, LOC103872729, LOC103850126, LOC103841114, LOC103866840, LOC103833876, LOC103832300, LOC103866306, LOC103839340, LOC103853547, LOC103842785,
LOC103843502, LOC103855274, LOC103863232, LOC103858023, LOC103844366, LOC103847328, LOC103867075, LOC103859844, LOC103859252, LOC103872355, LOC103852802, LOC103863244, LOC103871169, LOC103872935, LOC103857050, LOC103853613, LOC103830755, LOC103854145, LOC103839419, LOC103854133, LOC103836471, LOC103870116, LOC103843363, LOC103839145, LOC103873196,
LOC103840402, LOC103852903, LOC103841125, LOC103848202, LOC103870792, LOC103870947, LOC103831498, LOC103869272, LOC103873135, LOC103851149, LOC103854690, LOC103867299, LOC103859907, LOC103864587, TRNAR-CCU, LOC103868742, LOC103874277, LOC103827967, LOC103865790, LOC103858492, LOC103834293, LOC103834505, LOC103849218, LOC103873395, LOC103837717,
LOC103869081, LOC103827539, LOC103853632, LOC103860110, LOC103839509, LOC103870959, LOC103831892, LOC103863212, LOC103859214, LOC103831214, LOC103868732, LOC103862718, LOC103852423, LOC103869103, LOC103829303, LOC103859229, LOC103866377, LOC103872329, LOC103840190, LOC103838812, LOC103828574, LOC103863228, LOC103863108, LOC103857195, LOC103829453,
LOC103835354, LOC103855699, LOC103833816, LOC103867297, LOC103838147, LOC103854220, LOC103832228, LOC103853686, LOC103836140, LOC103864591, LOC103848737, LOC103861587, LOC103833968, LOC103855365, LOC103866276, LOC103832875, LOC103870348, LOC103873566, LOC103827647, LOC103844237, LOC103838006, LOC103863561, LOC103849624, LOC103872499, LOC103853741,
LOC103837672, LOC103848030, LOC103828639, LOC103859558, LOC103872597, LOC103872588, LOC103859136, LOC103864311, LOC103856166, LOC103858703, LOC103874426, LOC103845851, LOC103838836, LOC103874250, LOC103857441, LOC103827558, LOC103873299, LOC103847347, LOC103840743, LOC103861365, LOC103861898, LOC103847726, LOC103861343, LOC103858956, LOC103829804,
LOC103836897, LOC103846667, LOC103874621, LOC103833358, LOC103846526, LOC103841584, LOC103873684, LOC103831257, LOC103845546, LOC103842992, LOC103859067, LOC103848586, LOC103849111, TRNAG-GCC, LOC103853875, LOC103853978, LOC103872867, LOC103840758, LOC103835588, LOC103843697, LOC103865490, LOC103842426, LOC103871063, LOC103867211, LOC103866189,
LOC103858577, LOC103834191, LOC103839536, LOC103834437, LOC103869919, LOC103848191, LOC103871515, LOC103840116, LOC103875194, LOC103841582, LOC103835094, MIR5725, LOC103842031, LOC103833348, LOC103861421, LOC103840679, LOC103862857, LOC103845659, LOC103843400, LOC103840419, LOC103842705, LOC103828673, LOC103852782, LOC103839045, LOC103858746,
LOC103873257, LOC103859960, LOC103852248, LOC103837463, LOC103862501, LOC103842880, LOC103873092, LOC103839804, LOC103837747, LOC103873938, LOC103870658, LOC103873242, LOC103874198, LOC103859527, LOC103869911, LOC103847412, LOC103844868, LOC103831284, LOC103864860, LOC103868043, LOC103828468, LOC103840898, LOC103873191, LOC103874284, LOC103868028,
LOC103838418, LOC103867694, LOC103835614, LOC103839234, LOC103874677, LOC103839700, LOC103835243, LOC103874688, LOC103861305, LOC103848391, LOC103862305, LOC103839269, LOC103866334, LOC103836570, LOC103846719, LOC103855410, LOC103833246, LOC103831895, LOC103865074, LOC103836968, LOC103843017, LOC103871913, LOC103828548, LOC103836758, LOC103832221,
LOC103847703, LOC103831244, LOC103829652, LOC103837944, LOC103829132, LOC103869703, LOC103874121, LOC103831101, LOC103835044, LOC103834260, LOC103874282, LOC103865915, LOC103853574, LOC103852056, LOC103835800, LOC103870566, LOC103855897, LOC103829661, LOC103843037, LOC103867215, LOC103861234, LOC103835483, LOC103866832, LOC103859167, LOC103861934,
LOC103858561, LOC103861572, LOC103871649, LOC103853804, LOC103830982, LOC103869532, LOC103833404, LOC103830560, LOC103829277, LOC103862267, LOC103843059, LOC103873319, LOC103854054, LOC103862506, LOC103865010, LOC103844148, LOC103866860, LOC103854654, LOC103871216, LOC103851538, LOC103875112, LOC103838606, LOC103844912, LOC103854490, LOC103860301,
LOC103858257, LOC103833186, LOC103843057, LOC103850737, LOC103852721, LOC103833766, LOC103837371, LOC103857842, LOC103867144, LOC103860725, LOC103870574, LOC103850409, LOC103852637, LOC103875098, LOC103830235, LOC103868299, LOC103868129, LOC103871700, LOC103853582, LOC103844427, LOC103869704, LOC103827810, LOC103870656, LOC103832566, LOC103865004,
LOC103852435, LOC103853235, LOC103861887, LOC103827568, LOC103862431, LOC103836322, LOC103829043, LOC103865527, LOC103870242, LOC103840938, LOC103861185, LOC103843355, LOC103842388, LOC103862746, LOC103836567, LOC103844391, LOC103850526, LOC103869273, LOC103872705, LOC103851059, LOC103853124, LOC103861366, LOC103842749, LOC103837557, LOC103857910,
LOC103832557, LOC103844238, LOC103865864, LOC103836399, LOC103858025, LOC103871843, LOC103869964, LOC103837457, LOC103839860, LOC103837177, LOC103864663, LOC103842353, LOC103867612, LOC103854112, LOC103850583, LOC103844998, LOC103858730, LOC103859894, LOC103828613, LOC103868946, LOC103843433, LOC103831324, LOC103839357, LOC103830433, LOC103840186,
LOC103839035, LOC103859485, LOC103838910, LOC103857478, LOC103855999, LOC103844378, LOC103841055, LOC103868666, LOC103838528, LOC103841991, LOC103844154, LOC103868725, LOC103844192, LOC103835743, LOC103850987, LOC103857169, LOC103868402, LOC103867903, LOC103831737, LOC103858017, LOC103869355, LOC103867600, LOC103850034, LOC103833866, LOC103834109,
LOC103836905, LOC103863875, LOC103832542, LOC103863107, LOC103855608, LOC103868902, LOC103850664, LOC103868786, LOC103830479, LOC103871145, LOC103866716, LOC103833055, LOC103849638, LOC103845795, LOC103860117, LOC103847001, LOC103863078, LOC103855995, LOC103854932, LOC103864513, LOC103852400, LOC103830102, LOC103867142, LOC103827954, LOC103851032,
LOC103848460, LOC103829197, LOC103854395, LOC103846494, LOC103868523, LOC103870332, LOC103853795, LOC103854460, LOC103868435, LOC103868317, LOC103848692, LOC103830125, LOC103846050, LOC103868296, LOC103846115, LOC103838017, LOC103837327, LOC103847564, LOC103864661, LOC103853729, LOC103874580, LOC103865519, LOC103852464, LOC103861303, LOC103842742,
LOC103857349, LOC103869564, LOC103843879, LOC103869249, LOC103840759, LOC103832812, LOC103852949, LOC103862704, LOC103843991, LOC103864052, LOC103863606, LOC103842981, LOC103848859, LOC103852086, LOC103866658, LOC103830759, LOC103864913, LOC103830420, LOC103856964, LOC103841134, LOC103864022, LOC103857781, LOC103859890, LOC103869463, LOC103867069,
LOC103856121, LOC103858829, LOC103859825, LOC103847161, LOC103872788, LOC103845558, LOC103868901, LOC103859238, LOC103873969, LOC103846572, LOC103834400, LOC103840511, LOC103849350, LOC103862720, LOC103867831, LOC103871531, LOC103875425, LOC103829315, LOC103851929, LOC103864426, LOC103841537, LOC103834099, LOC103832227, LOC103850835, LOC103846602,
LOC103836152, LOC103842345, LOC103873415, TRNAF-GAA, LOC103863860, LOC103831081, LOC103833029, LOC103842360, LOC103842561, LOC103829705, LOC103835990, LOC103830317, LOC103840464, LOC103852563, LOC103830708, LOC103851555, LOC103852277, LOC103875260, LOC103841002, LOC103842146, LOC103840650, LOC103875102, LOC103829987, LOC103840589, LOC103829945,
LOC103858634, LOC103842877, LOC103848510, LOC103829980, LOC103868004, LOC103862311, LOC103841827, LOC103839352, LOC103846571, LOC103842942, LOC103852614, LOC103839600, LOC103869519, LOC103849647, LOC103834014, LOC103855798, LOC103845706, LOC103849879, LOC103842408, LOC103842651, LOC103866237, LOC103831560, LOC103837911, LOC103863109, LOC103834779,
LOC103845603, LOC103845197, LOC103875263, LOC103832980, LOC103858964, LOC103844013, LOC103838985, LOC103873821, LOC103860430, LOC103856450, LOC103848223, LOC103862594, LOC103866078, LOC103836261, TRNAR-ACG, LOC103852921, LOC103834934, LOC103848074, LOC103871552, LOC103829487, LOC103828660, LOC103868823, LOC103842375, LOC103857271, LOC103845542,
LOC103845566, LOC103843387, LOC103871696, LOC103868646, LOC103870243, LOC103836316, LOC103837101, LOC103835144, LOC103851008, LOC103829908, LOC103828178, LOC103833056, LOC103863279, LOC103857105, LOC103862822, LOC103870164, LOC103865201, LOC103847234, LOC103847519, LOC103864322, LOC103872295, LOC103852827, LOC103844344, LOC103844867, LOC103836873,
LOC103847648, LOC103838246, LOC103870515, LOC103851698, LOC103859806, LOC103852240, LOC103871819, LOC103870159, LOC103856847, LOC103850776, LOC103862440, LOC103833266, LOC103840580, LOC103873952, LOC103840410, LOC103870071, LOC103853684, LOC103846068, LOC103832432, LOC103835524, LOC103841764, LOC103837892, LOC103840959, LOC103870350, LOC103847160,
LOC103860314, LOC103874093, LOC103850184, LOC103840776, LOC103828388, LOC103839513, LOC103869886, LOC103850524, LOC103841544, LOC103830379, LOC103852972, LOC103862790, LOC103855911, LOC103872500, LOC103834563, LOC103844505, LOC103859840, LOC103856620, LOC103830453, LOC103858722, LOC103856347, LOC103864727, LOC103866249, LOC103850865, LOC103853300,
LOC103864843, LOC103873183, LOC103849807, LOC103859231, LOC103843631, LOC103875379, LOC103835882, LOC103866309, LOC103842570, LOC103837743, LOC103839922, LOC103846951, LOC103833932, LOC103864389, LOC103874897, LOC103838032, LOC103832174, LOC103840729, LOC103838477, LOC103833383, LOC103847470, LOC103864064, LOC103867365, LOC103832375, LOC103858928,
LOC103863540, LOC103837678, LOC103865978, LOC103863361, LOC103870747, LOC103850593, LOC103871074, LOC103835450, LOC103865219, LOC103861735, LOC103850171, LOC103863306, LOC103851005, LOC103835047, LOC103844881, LOC103874133, LOC103848509, LOC103853481, LOC103855483, LOC103838816, LOC103860878, LOC103857547, LOC103851280, LOC103866079, LOC103856311,
LOC103846696, LOC103867589, LOC103873078, LOC103834532, LOC103872219, LOC103832315, LOC103843383, LOC103855006, LOC103873142, LOC103863928, LOC103872857, LOC103857669, LOC103838585, LOC103833337, LOC103838272, LOC103873273, LOC103834933, LOC103868904, LOC103828565, LOC103837112, LOC103829853, LOC103856655, LOC103842380, LOC103853377, LOC103861128,
LOC103831735, LOC103847233, LOC103841214, LOC103863281, LOC103850985, LOC103835292, LOC103847417, LOC103872903, LOC103854399, LOC103843580, LOC103832344, LOC103850356, LOC103831793, LOC103874763, LOC103869480, LOC103838447, LOC103859095, LOC103830859, LOC103830988, LOC103846816, LOC103868900, LOC103861470, LOC103849927, LOC103830274, LOC103840308,
LOC103858749, LOC103871979, LOC103841048, LOC103855460, LOC103867987, LOC103851311, LOC103842247, LOC103837119, LOC103856609, LOC103855405, LOC103833412, LOC103842458, LOC103864331, LOC103838038, LOC103856489, LOC103842108, LOC103866482, LOC103854929, LOC103862258, LOC103837002, LOC103834153, LOC103859792, LOC103842406, LOC103831561, LOC103830945,
LOC103828483, LOC103828990, LOC103837456, LOC103854030, LOC103874602, LOC103833429, LOC103836526, LOC103871507, LOC103828122, LOC103866148, LOC103844930, LOC103845415, LOC103833474, LOC103832316, LOC103828391, LOC103867710, LOC103844709, LOC103847409, LOC103863722, LOC103839831, LOC103873147, LOC103839773, LOC103837872, LOC103866175, LOC103844067,
LOC103857845, LOC103831596, LOC103838265, LOC103872462, LOC103837440, LOC103873640, LOC103843573, LOC103837511, LOC103866731, LOC103864666, LOC103837334, LOC103868588, LOC103831761, LOC103827593, LOC103848648, LOC103875378, LOC103872199, LOC103869513, LOC103838263, LOC103847930, LOC103852404, LOC103854290, LOC103846617, LOC103857858, LOC103849644,
LOC103834182, LOC103846936, LOC103851660, LOC103860327, LOC103841478, LOC103828376, LOC103844112, LOC103828626, LOC103871088, LOC103847090, LOC103847142, LOC103864506, LOC103838520, LOC103857447, LOC103830816, LOC103859186, LOC103875323, LOC103834482, LOC103844499, LOC103851939, LOC103843706, LOC103854570, LOC103865237, LOC103857540, LOC103860615,
LOC103838604, LOC103845511, LOC103861695, LOC103836377, LOC103850543, LOC103836415, LOC103853029, LOC103873236, TRNAI-AAU, LOC103837580, LOC103871441, LOC103834996, LOC103874318, LOC103854600, LOC103855647, LOC103870761, LOC103850138, LOC103839469, LOC103830260, LOC103844152, LOC103858771, LOC103865765, LOC103855997, LOC103833282, LOC103867528,
LOC103871665, LOC103864110, LOC103865542, LOC103864588, LOC103829272, LOC103868022, LOC103864321, LOC103831934, LOC103836844, LOC103874953, LOC103856205, LOC103834483, LOC103836203, LOC103832919, LOC103828325, LOC103855275, LOC103874106, LOC103840887, LOC103828889, LOC103828206, LOC103844522, LOC103854565, LOC103838148, LOC103855156, LOC103866484,
LOC103832560, LOC103867664, LOC103859441, LOC103866536, LOC103857668, LOC103860242, LOC103855361, LOC103828939, LOC103867684, LOC103861469, LOC103846051, LOC103875110, LOC103831524, LOC103863242, LOC103850206, LOC103865367, LOC103870176, LOC103835988, LOC103843499, LOC103852876, LOC103863733, LOC103842013, LOC103827950, LOC103858451, LOC103869567,
LOC103837991, LOC103844017, LOC103831905, LOC103841452, LOC103860778, LOC103841392, LOC103873743, LOC103873957, LOC103861819, LOC103833869, LOC103866366, LOC103869910, LOC103863586, LOC103848633, LOC103859264, LOC103849344, LOC103841293, LOC103854882, LOC103858112, LOC103873008, LOC103829259, LOC103855615, LOC103833004, LOC103839901, LOC103858170,
LOC103829872, LOC103841996, LOC103867161, LOC103865411, LOC103872051, LOC103854041, LOC103862122, LOC103873192, LOC103864063, LOC103835754, LOC103857253, LOC103835488, LOC103839997, LOC103854074, LOC103860649, LOC103861085, LOC103868122, LOC103863649, MIR172A, LOC103864242, LOC103830606, LOC103846799, LOC103855894, LOC103857304, LOC103854859,
LOC103862546, LOC103868379, LOC103868115, LOC103861631, LOC103866837, LOC103864981, LOC103832721, LOC103846543, LOC103840487, LOC103873959, LOC103869566, LOC103833740, LOC103843116, LOC103834789, LOC103832119, LOC103872497, LOC103856553, LOC103866730, LOC103868065, LOC103861422, LOC103847985, LOC103861754, LOC103870611, LOC103838745, LOC103863019,
LOC103838262, LOC103844939, LOC103842481, LOC103830412, LOC103850097, LOC103853360, LOC103874876, LOC103868940, LOC103847270, LOC103875394, LOC103856411, LOC103840207, LOC103862963, LOC103829255, LOC103869508, LOC103829584, LOC103874012, LOC103839090, LOC103850341, LOC103873999, LOC103865162, LOC103844757, LOC103840643, LOC103853709, LOC103873237,
LOC103868441, LOC103861135, LOC103862136, LOC103873051, LOC103847268, LOC103861076, LOC103862093, LOC103854002, LOC103837111, LOC103847483, LOC103842064, LOC103845582, LOC103848363, LOC103857917, LOC103852043, LOC103842187, LOC103842862, LOC103848068, LOC103873630, LOC103857479, LOC103868903, LOC103855581, LOC103863386, LOC103849682, LOC103831474,
LOC103866748, LOC103841289, LOC103844340, LOC103852999, LOC103832209, LOC103861057, LOC103846048, LOC103855583, LOC103848615, LOC103842317, LOC103859690, LOC103828628, LOC103857175, LOC103872901, LOC103857450, LOC103834995, LOC103860124, LOC103872820, LOC103871527, LOC103844003, LOC103866370, LOC103846131, LOC103862884, LOC103840496, LOC103853536,
LOC103837442, LOC103840252, LOC103832477, LOC103855625, LOC103847297, LOC103843969, LOC103837817, LOC103873195, LOC103840500, LOC103841077, LOC103844821, LOC103856883, LOC103853792, LOC103838230, LOC103866118, LOC103859185, LOC103832657, LOC103855718, LOC103862123, LOC103836970, LOC103868325, LOC103872136, LOC103839239, LOC103852674, LOC103832409,
LOC103837378, LOC103874684, LOC103860416, LOC103860263, LOC103839812, LOC103853077, LOC103869371, LOC103849662, LOC103828712, LOC103860313, LOC103834812, LOC103855224, LOC103842882, LOC103839514, LOC103840275, LOC103845416, LOC103834333, LOC103867525, LOC103830705, LOC103853316, LOC103873639, LOC103840558, LOC103840882, LOC103874658, LOC103871526,
LOC103843644, LOC103828747, LOC103861395, LOC103832369, LOC103866122, LOC103871202, LOC103849548, LOC103832143, LOC103873359, LOC103851796, LOC103863577, LOC103851340, LOC103827668, LOC103852599, LOC103868524, LOC103866331, LOC103843434, LOC103847424, LOC103835730, LOC103872624, LOC103855290, LOC103848163, LOC103842945, LOC103836099, LOC103838286

Regulon: LOC103875052 targets
